EMBL GEMs Streptomyces glaucescens GLA O: genome-scale metabolic model of Streptomyces glaucescens GLA O
Built automatically with CarveMe from the RefSeq genome (Machado et al. 2018, PMID 30192979).

The model has 1907 reactions, 1321 metabolites and 1014 genes. Metabolites by compartment: cytosol 885, periplasm 223, extracellular space 213.
The model file names no subsystems; reactions are grouped by the subsystem or pathway that their identifiers have in BiGG, VMH, KEGG or MetaCyc, so a group may be only a fragment of its pathway.

Subsystems (reactions, genes):
- Exchange and demand reactions: 214, 0
- Transport, Inner Membrane: 147, 68
- Cofactor and Prosthetic Group Biosynthesis: 116, 115
- Cell Envelope Biosynthesis: 115, 57
- Nucleotide Salvage Pathway: 113, 67
- Alternate Carbon Metabolism: 109, 114
- Glycerophospholipid metabolism: 108, 21
- Transport: 98, 79
- Transport, Outer Membrane Porin: 97, 2
- Membrane Lipid Metabolism: 51, 26
- Transport, extracellular: 39, 26
- Arginine and proline metabolism: 37, 43
- Lipopolysaccharide Biosynthesis / Recycling: 31, 7
- Inorganic Ion Transport and Metabolism: 31, 21
- Murein Recycling: 26, 11
- Purine and Pyrimidine Biosynthesis: 22, 26
- Reactions with no subsystem: 22, 16
- Glycolysis / Gluconeogenesis: 21, 38
- Valine, leucine, and isoleucine metabolism: 20, 20
- Methionine Metabolism: 20, 15
- Tyrosine, Tryptophan, and Phenylalanine Metabolism: 19, 26
- Carbohydrates and related molecules: 18, 12
- Histidine metabolism: 16, 19
- Oxidative Phosphorylation: 15, 24
- Folate Metabolism: 14, 13
- Threonine and Lysine Metabolism: 13, 24
- Fatty Acid Metabolism: 13, 9
- Transport, Outer Membrane: 12, 2
- Murein Biosynthesis: 12, 7
- Citric Acid Cycle: 12, 18
- Membrane Metabolism: 12, 4
- Pyruvate metabolism: 10, 10
- Vitamins and Cofactor Biosynthesis: 10, 9
- Glycine and Serine Metabolism: 10, 19
- Nitrogen metabolism: 9, 7
- Amino acids and related molecules: 9, 7
- Pentose phosphate pathway: 9, 13
- PHAs Metabolism: 8, 1
- Cysteine Metabolism: 8, 12
- Alanine and Aspartate Metabolism: 7, 11
- Redox Metabolism: 7, 8
- Phosphate and sulfur: 7, 1
- Anaplerotic Reactions: 7, 7
- Aromatic Compounds Degradation, B Ketoadipate pathway: 6, 2
- Lysine metabolism: 6, 6
- Aromatic Compound degradation: 6, 3
- Fatty acid activation: 6, 5
- Central Metabolism: 6, 11
- Xylan Metabolism: 6, 4
- Tyrosine metabolism: 5, 5
- 4 hydroxyphenylacetate catabolism: 5, 3
- Lipids: 5, 5
- Sulfur metabolism: 5, 4
- Methylglyoxal Metabolism: 5, 6
- Starch and sucrose metabolism: 5, 6
- Glutamate metabolism: 5, 8
- Glucan Metabolism: 5, 4
- Glyoxylate Metabolism: 5, 4
- Nucleotides and nucleic acids: 4, 1
- TCA cycle: 4, 6
- Membrane bioenergetics: 4, 6
- Polyprenyl Metabolism: 4, 2
- Pyrimidine metabolism: 4, 3
- Valine, leucine and isoleucine degradation: 4, 3
- Fructose and mannose metabolism: 4, 7
- Galactose metabolism: 4, 3
- Glycine, serine, alanine, and threonine metabolism: 4, 6
- Fatty Acid Degradation: 3, 9
- Propanoate metabolism: 3, 8
- Butanoate metabolism: 3, 5
- Nucleotide Metabolism: 3, 4
- Glycerolipid metabolism: 3, 5
- Other Amino Acid Metabolism: 3, 3
- Putative Transporters: 3, 2
- Mannan Metabolism: 3, 1
- Glycolysis: 2, 2
- Nucleotides: 2, 3
- Purine synthesis: 2, 1
- Coenzymes and prosthetic groups: 2, 2
- Amino Acid Metabolism: 2, 3
- Purine metabolism: 2, 1
- Glycine, serine and threonine metabolism: 2, 2
- Secondary transporters: 2, 0
- Folate biosynthesis: 2, 2
- Riboflavin metabolism: 2, 2
- Energy Metabolism: 2, 1
- Photosynthesis: 2, 1
- Glyoxylate and dicarboxylate metabolism: 2, 5
- Laminarine Metabolism: 2, 3
- Sugar Metabolism: 2, 2
- NAD Metabolism: 2, 2
- Biomass and maintenance functions: 2, 4
- Gluconeogenesis: 2, 3
- Respiration: 2, 2
- Benzoate degradation: 1, 1
- Urea cycle and metabolism of amino groups: 1, 1
- Aminosugars metabolism: 1, 1
- Transport of unknown mechanism: 1, 0
- IMP Biosynthesis: 1, 3
- Ubiquinone Biosynthesis: 1, 1
- Urea cycle/amino group metabolism: 1, 1
- UTP/CTP de novo Synthesis: 1, 1
- Cellulose Metabolism: 1, 1
- Methane metabolism: 1, 2
- Wood Ljungadhl Pathway: 1, 1
- Respiratory chain: 1, 2
- One carbon pool by folate: 1, 2
- Glutathione metabolism: 1, 1
- Terpenoid backbone biosynthesis: 1, 1
- Inositol phosphate metabolism: 1, 3
- 1 2 Propanediol Catabolism: 1, 1
- Inositol Metabolism: 1, 1
- Nicotinate and nicotinamide metabolism: 1, 1
- Channel-type facilitator: 1, 1
- Other: 1, 0
- Nitrite metabolism: 1, 1
- Photorespiration/Glyoxylate Degredation: 1, 1
- Aromatic Acid Breakdown: 1, 1
- CoA Biosynthesis: 1, 1
- Vitamin B6 metabolism: 1, 1
- Pyridoxine Metabolism: 1, 1
- Alternate Carbon source: 1, 0
- Cofactor Metabolism: 1, 1
- Alanine, aspartate and glutamate metabolism: 1, 1
- Lipopolysaccharide biosynthesis: 1, 1
- Cofactor and Prosthetic Group Metabolism: 1, 4
- Tryptophan metabolism: 1, 3
- UREA CYCLE: 1, 3

Biomass reaction Biomass reaction: 0.000215957 10-Formyltetrahydrofolate + 0.497466 L-Alanine + 0.000215957 S-Adenosyl-L-methionine + 0.286451 L-Arginine + 0.233442 L-Asparagine + 0.233442 L-Aspartate + 52.4155 ATP + 0.00504062 Calcium + 0.00504062 Chloride + 0.000557809 Coenzyme A + 9.68419e-05 Co2+ + 0.129292 CTP + 0.000686609 Cu2+ + 0.0886878 L-Cysteine + 0.0253397 DATP + 0.0261638 DCTP + 0.0261638 DGTP + 0.0253397 DTTP + 0.000215957 Flavin adenine dinucleotide oxidized + 0.00650293 Fe2+ + 0.00756142 Fe3+ + 0.254849 L-Glutamine + 0.254849 L-Glutamate + 0.59329 Glycine + 0.208303 GTP + 47.0666 H2O + 0.0917461 L-Histidine + 0.281354 L-Isoleucine + 0.189029 Potassium + 0.436303 L-Leucine + 0.332324 L-Lysine + 0.148832 L-Methionine + 0.00840103 Magnesium + 0.000215957 5,10-Methylenetetrahydrofolate + 0.000669178 Mn2+ + 9.68419e-05 Menaquinol 8 + 0.00177318 Nicotinamide adenine dinucleotide + 0.000432883 Nicotinamide adenine dinucleotide phosphate + 0.179414 L-Phenylalanine + 0.214074 L-Proline + 0.000215957 Pyridoxal 5'-phosphate + 0.000215957 Riboflavin + 0.208977 L-Serine + 0.004201 Sulfate + 0.000215957 5,6,7,8-Tetrahydrofolate + 0.000215957 Thiamine diphosphate + 0.245675 L-Threonine + 0.0550478 L-Tryptophan + 0.133541 L-Tyrosine + 0.0968419 Undecaprenyl-diphospho-N-acetylmuramoyl-(N-acetylglucosamine)-L-ala-D-glu-meso-2,6-diaminopimeloyl-D-ala-D-ala + 0.139553 UTP + 0.409798 L-Valine + 0.000330231 Zinc => 52.2462 ADP + 52.2462 H+ + 52.242 Phosphate + 0.749462 Diphosphate